Lipoic acid metabolism in unclassified Intestinibacter (metagenomic species pangenome msp_0860)
Subsystem of Gut microbiome atlas model msp_0860, a genome-scale metabolic model of unclassified Intestinibacter (metagenomic species pangenome msp_0860). It holds 3 reactions.
The model file names no subsystems; reactions are grouped by the subsystem or pathway that their identifiers have in BiGG, VMH, KEGG or MetaCyc, so a group may be only a fragment of its pathway.

- ATP + H+ + Lipoate <=> PPi + Lipoyl-AMP in the cytosol. ATP:lipoate adenylyltransferase (EC 2.7.7.63), no gene assigned.
- Lipoyl-AMP + Apoprotein => AMP + H+ + Protein N6-(lipoyl)lysine in the cytosol. rxn07585 (EC 2.7.7.63), no gene assigned.
- 2 S-Adenosyl-L-methionine + 2 S + Protein N6-(octanoyl)lysine => 2 L-Methionine + 2 5'-Deoxyadenosine + Protein N6-(lipoyl)lysine in the cytosol. protein N6-(octanoyl)lysine:sulfur sulfurtransferase (EC 2.8.1.8), no gene assigned.